Organism: Paramagnetospirillum marisnigri. Proteins placed by automatic annotation (unreviewed entries).

Member: thymidylate synthase (EC 2.1.1.45). Genes: thyA (A6A04_09880, A0A178M418)
  dUMP + (6R)-5,10-methylene-5,6,7,8-tetrahydrofolate = 7,8-dihydrofolate + dTMP [RHEA:12104]

Pathway: dTTP biosynthesis (pyrimidine metabolism) in Paramagnetospirillum marisnigri.
